L-proline degradation into L-glutamate in Muricoccus pecuniae

Class: Amino-acid degradation. Proteins placed by automatic annotation (unreviewed entries).

Sub-pathway: L-glutamate from L-proline
Step 2 of 2: L-glutamate gamma-semialdehyde dehydrogenase (EC 1.2.1.88); proline dehydrogenase (EC 1.5.5.2). Genes: FHS87_003724 (A0A840YAC5)
  L-glutamate 5-semialdehyde + NAD(+) + H2O = L-glutamate + NADH + 2 H(+) [RHEA:30235]
  L-proline + a quinone = (S)-1-pyrroline-5-carboxylate + a quinol + H(+) [RHEA:23784]
